NAD Metabolism in Roseibacterium elongatum DSM 19469 DFL 43
Subsystem of EMBL GEMs Roseibacterium elongatum DSM 19469 DFL 43, a genome-scale metabolic model of Roseibacterium elongatum DSM 19469 DFL 43. It holds 5 reactions and 5 genes.
The model file names no subsystems; reactions are grouped by the subsystem or pathway that their identifiers have in BiGG, VMH, KEGG or MetaCyc, so a group may be only a fragment of its pathway.

1. Nicotinate-mononucleotide adenylyltransferase, EC 6.3.5.1
   ATP + Deamino-NAD+ + L-Glutamine + H2O => AMP + L-Glutamate + H+ + Nicotinamide adenine dinucleotide + Diphosphate  (cytosol)
   Genes: WP_025312135.1

2. Nicotinamide ribonucleotide phosphohydrolase, EC 3.1.3.5
   H2O + NMN => Phosphate + N Ribosylnicotinamide C11H15N2O5  (cytosol)
   Genes: WP_025310639.1 or WP_025311910.1 or WP_025312364.1

3. Purine nucleoside phosphorylase, EC 2.4.2.1
   Phosphate + N Ribosylnicotinamide C11H15N2O5 <=> H+ + Nicotinamide + Alpha-D-Ribose 1-phosphate  (cytosol)
   Genes: WP_025311896.1

4. Nicotinate D-ribonucleotide synthase (ATP), EC 2.7.1.173
   ATP + Nicotinate D-ribonucleoside => ADP + H+ + Nicotinate D-ribonucleotide  (cytosol)
   Genes: WP_025311910.1 or WP_025312364.1

5. 5'-nucleotidase, EC 3.1.3.5
   H2O + Nicotinate D-ribonucleotide => Phosphate + Nicotinate D-ribonucleoside  (cytosol)
   Genes: WP_025310639.1